A KEGG organism pathway
Organism: Hankyongella ginsenosidimutans (Prokaryotes > Bacteria > Alphaproteobacteria > Hankyongella)
Projected from a reference pathway through KEGG orthologs, so not all of it need apply to this organism.
Only part of this genome's gene assignments is listed here.

[Genes]
* gspG (E6W36_11900): general secretion pathway protein G [K02456]
* secB (E6W36_06985): preprotein translocase subunit SecB [K03071]
* secF (E6W36_08170): preprotein translocase subunit SecF [K03074]
* secG (E6W36_13580): preprotein translocase subunit SecG [K03075]
* yajC (E6W36_08160): preprotein translocase subunit YajC [K03210]
* E6W36_01255: hypothetical protein [K12340]

This pathway is Bacterial secretion system - Hankyongella ginsenosidimutans.
KEGG pathway hgn03070
Class: Environmental Information Processing > Membrane transport
